beta-Alanine metabolism - Xylophilus sp. GOD-11R
KEGG pathway xyg00410
Organism: Xylophilus sp. GOD-11R (Prokaryotes > Bacteria > Betaproteobacteria > Xylophilus)
Projected from a reference pathway through KEGG orthologs, so not all of it need apply to this organism.
Class: Metabolism > Metabolism of other amino acids

[Reactions]
  Propanoyl-CoA <=> Propenoyl-CoA. Electron-transferring flavoprotein + Propanoyl-CoA <=> Reduced electron-transferring flavoprotein + Propenoyl-CoA (R04432, EC 1.3.8.1). Catalysed by butyryl-CoA dehydrogenase: R9X41_17260.
  Propenoyl-CoA <=> 3-Hydroxypropionyl-CoA. 3-Hydroxypropionyl-CoA <=> Propenoyl-CoA + H2O (R03045, EC 4.2.1.17). Catalysed by enoyl-CoA hydratase: R9X41_20815, R9X41_00475.
  3-Oxopropanoate => Acetyl-CoA. 3-Oxopropanoate + CoA + NAD+ <=> Acetyl-CoA + CO2 + NADH + H+ (R00705, EC 1.2.1.18, 1.2.1.27). Catalysed by malonate-semialdehyde dehydrogenase (acetylating) / methylmalonate-semialdehyde dehydrogenase: R9X41_20820, R9X41_00635.
  3-Oxopropanoate => Acetyl-CoA. 3-Oxopropanoate + CoA + NADP+ <=> Acetyl-CoA + CO2 + NADPH + H+ (R00706, EC 1.2.1.18). Catalysed by malonate-semialdehyde dehydrogenase (acetylating) / methylmalonate-semialdehyde dehydrogenase: R9X41_20820, R9X41_00635.
  3-Oxopropanoate <=> beta-Alanine. L-Alanine + 3-Oxopropanoate <=> Pyruvate + beta-Alanine (R00907, EC 2.6.1.18). Catalysed by beta-alanine--pyruvate transaminase: R9X41_01220.
  beta-Alanine <=> 3-Oxopropanoate. beta-Alanine + 2-Oxoglutarate <=> 3-Oxopropanoate + L-Glutamate (R00908, EC 2.6.1.19). Catalysed by 4-aminobutyrate aminotransferase: gabT (R9X41_23345).
  beta-Alanine => Pantothenate. ATP + (R)-Pantoate + beta-Alanine <=> AMP + Diphosphate + Pantothenate (R02473, EC 6.3.2.1). Catalysed by pantoate--beta-alanine ligase: panC (R9X41_14120).
  3-Ureidopropionate <=> beta-Alanine. 3-Ureidopropionate + H2O <=> beta-Alanine + CO2 + Ammonia (R00905, EC 3.5.1.6). Catalysed by beta-ureidopropionase / N-carbamoyl-L-amino-acid hydrolase: R9X41_21450, uraD (R9X41_03305), R9X41_13400, R9X41_15930, R9X41_16075.
  3-Aminopropanal => beta-Alanine. 3-Aminopropanal + NAD+ + H2O <=> beta-Alanine + NADH + H+ (R00904, EC 1.2.1.3). Catalysed by aldehyde dehydrogenase (NAD+): R9X41_06545.
  4-Aminobutyraldehyde => 4-Aminobutanoate. 4-Aminobutyraldehyde + NAD+ + H2O <=> 4-Aminobutanoate + NADH + H+ (R02549, EC 1.2.1.3). Catalysed by aldehyde dehydrogenase (NAD+): R9X41_06545.
